A/V-type ATP synthase in Halolamina sp. CBA1230

Genome GCF_002025255.2 (Euryarchaeota); 8 of 8 orthologous groups present.

- NtpA, Archaeal/vacuolar-type H+-ATPase catalytic subunit A/Vma1 (COG1155; EC 7.1.2.2): B4589_RS10820 (WP_079234284.1, 588 aa)
- NtpB, Archaeal/vacuolar-type H+-ATPase subunit B/Vma2 (COG1156; EC 7.1.2.2): B4589_RS10825 (WP_079234285.1, 479 aa)
- NtpI, Archaeal/vacuolar-type H+-ATPase subunit I/STV1 (COG1269; EC 7.1.2.2): B4589_RS10795 (WP_079234280.1, 721 aa)
- NtpE, Archaeal/vacuolar-type H+-ATPase subunit E/Vma4 (COG1390; EC 7.1.2.2): B4589_RS10805 (WP_079234281.1, 193 aa)
- NtpD, Archaeal/vacuolar-type H+-ATPase subunit D/Vma8 (COG1394; EC 7.1.2.2): B4589_RS10520 (WP_079234229.1, 232 aa)
- NtpF, Archaeal/vacuolar-type H+-ATPase subunit F/Vma7 (COG1436; EC 7.1.2.2): B4589_RS10815 (WP_079234283.1, 108 aa)
- NtpC, Archaeal/vacuolar-type H+-ATPase subunit C/Vma6 (COG1527; EC 7.1.2.2): B4589_RS10810 (WP_079234282.1, 351 aa)
- NtpH, Archaeal/vacuolar-type H+-ATPase subunit H (COG2811; EC 7.1.2.2): B4589_RS10790 (WP_079234279.1, 110 aa)
